Multi-process regulation > phosphatidylinositol and inositol phosphate system > biosynthesis > phosphatidylinositol kinase activities > phosphatidylinositol 4-kinase complex
Physcomitrium patens, MapMan bin assignment (MapMan store resource 542)

Identifier: 27.6.1.4.3
Parent bin: Multi-process regulation > phosphatidylinositol and inositol phosphate system > biosynthesis > phosphatidylinositol kinase activities
Child terms with annotated genes: Multi-process regulation > phosphatidylinositol and inositol phosphate system > biosynthesis > phosphatidylinositol kinase activities > phosphatidylinositol 4-kinase complex > catalytic component PI4K-alpha (2); Multi-process regulation > phosphatidylinositol and inositol phosphate system > biosynthesis > phosphatidylinositol kinase activities > phosphatidylinositol 4-kinase complex > component NPG (2); Multi-process regulation > phosphatidylinositol and inositol phosphate system > biosynthesis > phosphatidylinositol kinase activities > phosphatidylinositol 4-kinase complex > component HYC (2); Multi-process regulation > phosphatidylinositol and inositol phosphate system > biosynthesis > phosphatidylinositol kinase activities > phosphatidylinositol 4-kinase complex > component EFOP (2)

Multi-process regulation > phosphatidylinositol and inositol phosphate system > biosynthesis > phosphatidylinositol kinase activities > phosphatidylinositol 4-kinase complex > catalytic component PI4K-alpha (2):
- pp3c22_1940v3.1
- pp3c5_19540v3.1

Multi-process regulation > phosphatidylinositol and inositol phosphate system > biosynthesis > phosphatidylinositol kinase activities > phosphatidylinositol 4-kinase complex > component NPG (2):
- pp3c22_16130v3.1
- pp3c2_3430v3.1

Multi-process regulation > phosphatidylinositol and inositol phosphate system > biosynthesis > phosphatidylinositol kinase activities > phosphatidylinositol 4-kinase complex > component HYC (2):
- pp3c10_7770v3.1
- pp3c1_38570v3.1

Multi-process regulation > phosphatidylinositol and inositol phosphate system > biosynthesis > phosphatidylinositol kinase activities > phosphatidylinositol 4-kinase complex > component EFOP (2):
- pp3c10_300v3.1
- pp3c2_21670v3.1
